Clusters of the STRING functional association network
Organism: Streptomyces niveus
Each line gives the genes, then the name.

AQU68484.1, AQU71187.1, AQU68821.1, AQU68822.1, AQU68838.1 -> Nitrate assimilation, and NADH-rubredoxin oxidoreductase, C-terminal
AQU66392.1, BBN63_20615, AQU68840.1, AQU69123.1, AQU69283.1, AQU69783.1 -> Reductase C-terminal, and Rieske-like [2Fe-2S] domain
AQU65261.1, AQU65262.1, AQU65263.1, AQU65264.1, AQU65265.1 -> Mixed, incl. 3Fe-4S ferredoxin, and Reductase, C-terminal
AQU65193.1, AQU65963.1, AQU65965.1, AQU65966.1, AQU66137.1, AQU66415.1, mnmA, AQU66418.1, AQU66419.1, AQU67449.1, AQU67922.1, AQU67923.1, AQU67924.1, AQU67925.1, AQU67926.1, AQU67927.1, AQU67928.1, AQU67929.1, AQU67930.1, AQU67931.1, AQU69084.1, AQU69087.1, AQU70003.1, AQU70004.1, AQU70005.1, AQU71385.1, AQU70048.1, AQU70049.1, AQU70293.1 -> Mixed, incl. Sulfur relay system, and Thioredoxin
AQU65963.1, AQU65965.1, AQU65966.1, AQU66137.1, AQU66419.1, AQU67449.1, AQU67922.1, AQU67923.1, AQU67924.1, AQU67925.1, AQU67926.1, AQU67927.1, AQU67928.1, AQU67929.1, AQU67930.1, AQU67931.1, AQU69084.1, AQU69087.1, AQU70003.1, AQU70004.1, AQU70005.1, AQU71385.1, AQU70048.1, AQU70049.1 -> Mixed, incl. Sulfur relay system, and Thioredoxin
AQU66137.1, AQU66419.1, AQU67922.1, AQU67923.1, AQU67924.1, AQU67925.1, AQU67926.1, AQU67927.1, AQU67928.1, AQU67929.1, AQU67930.1, AQU67931.1, AQU69084.1, AQU69087.1 -> Mixed, incl. Sulfur relay system, and Protein of unknown function (DUF1416)
AQU66137.1, AQU66419.1, AQU67922.1, AQU67923.1, AQU67924.1, AQU69084.1, AQU69087.1 -> Mixed, incl. [2Fe-2S] cluster assembly, and Thiosulphate sulfurtransferase, conserved site
AQU67925.1, AQU67926.1, AQU67927.1, AQU67928.1, AQU67929.1, AQU67930.1, AQU67931.1 -> Mixed, incl. Aminomethyltransferase folate-binding domain, and Translesion synthesis
AQU65963.1, AQU65965.1, AQU65966.1, AQU70003.1, AQU70004.1, AQU70005.1 -> Mixed, incl. Thioredoxin, and Pyridine nucleotide-disulphide oxidoreductase, dimerisation domain
AQU65193.1, AQU66415.1, mnmA, AQU66418.1, AQU70293.1 -> Mixed, incl. GAF domain, and tRNA wobble uridine modification
AQU65112.1, AQU65113.1, AQU65297.1, AQU65364.1, AQU65545.1, AQU70648.1, AQU65546.1, AQU66164.1, AQU66403.1, AQU66404.1, AQU66405.1, AQU66450.1, AQU70862.1, AQU66923.1, AQU66927.1, AQU70867.1, AQU67530.1, AQU67631.1, AQU67754.1, AQU67812.1, AQU67915.1, AQU68084.1, AQU68088.1, BBN63_19940, AQU68147.1, AQU68269.1, AQU68270.1, AQU71089.1, AQU68271.1, AQU68272.1, AQU68273.1, AQU68861.1, AQU68909.1, AQU68991.1, AQU68992.1, AQU68993.1, AQU68994.1, AQU68995.1, AQU68996.1, AQU69045.1, AQU69119.1, AQU69206.1, AQU69207.1, AQU69208.1, AQU71259.1, AQU69493.1, AQU69521.1, AQU69522.1, AQU69727.1, AQU69728.1, AQU69730.1, AQU70240.1, AQU71465.1, AQU71466.1, AQU70484.1, AQU71467.1, AQU70505.1, AQU70506.1, AQU70507.1 -> Mostly uncharacterized, incl. Rotamase, and EF-hand domain
AQU65112.1, AQU65113.1, AQU65297.1, AQU65364.1, AQU65545.1, AQU70648.1, AQU65546.1, AQU66164.1, AQU66403.1, AQU66404.1, AQU66405.1, AQU66450.1, AQU70862.1, AQU66923.1, AQU66927.1, AQU70867.1, AQU67530.1, AQU67631.1, AQU67754.1, AQU67812.1, AQU67915.1, AQU68084.1, AQU68088.1, BBN63_19940, AQU68147.1, AQU68861.1, AQU68909.1, AQU68991.1, AQU68992.1, AQU68993.1, AQU68994.1, AQU68995.1, AQU68996.1, AQU69045.1, AQU69119.1, AQU69206.1, AQU69207.1, AQU69208.1, AQU71259.1, AQU69493.1, AQU69521.1, AQU69522.1, AQU69727.1, AQU69728.1, AQU69730.1, AQU70240.1, AQU71465.1, AQU71466.1, AQU70484.1, AQU71467.1, AQU70505.1, AQU70506.1, AQU70507.1 -> Mostly uncharacterized, incl. Rotamase, and EF-hand domain
AQU65112.1, AQU65297.1, AQU65364.1, AQU65545.1, AQU70648.1, AQU65546.1, AQU66164.1, AQU66403.1, AQU66404.1, AQU66405.1, AQU66450.1, AQU70862.1, AQU66923.1, AQU66927.1, AQU67530.1, AQU67631.1, AQU67754.1, AQU67812.1, AQU67915.1, AQU68084.1, AQU68088.1, BBN63_19940, AQU68147.1, AQU68861.1, AQU68909.1, AQU68991.1, AQU68992.1, AQU68993.1, AQU68994.1, AQU68995.1, AQU68996.1, AQU69045.1, AQU69206.1, AQU69207.1, AQU69208.1, AQU71259.1, AQU69493.1, AQU69521.1, AQU69522.1, AQU69727.1, AQU69728.1, AQU69730.1, AQU70240.1, AQU71465.1, AQU71466.1, AQU70484.1, AQU71467.1 -> Mostly uncharacterized, incl. Rotamase, and EF-hand domain
AQU65112.1, AQU65297.1, AQU65364.1, AQU66164.1, AQU66450.1, AQU70862.1, AQU66923.1, AQU66927.1, AQU67530.1, AQU67631.1, AQU67754.1, AQU67812.1, AQU67915.1, AQU68084.1, AQU68088.1, BBN63_19940, AQU68147.1, AQU68861.1, AQU68909.1, AQU68991.1, AQU68992.1, AQU68993.1, AQU68994.1, AQU68995.1, AQU68996.1, AQU69045.1, AQU69206.1, AQU69207.1, AQU69208.1, AQU71259.1, AQU69493.1, AQU69521.1, AQU69522.1, AQU69727.1, AQU69728.1, AQU69730.1, AQU70240.1, AQU71465.1, AQU71466.1, AQU70484.1, AQU71467.1 -> Mostly uncharacterized, incl. Rotamase, and EF-hand domain
AQU65112.1, AQU65297.1, AQU65364.1, AQU66164.1, AQU66450.1, AQU70862.1, AQU66923.1, AQU66927.1, AQU67530.1, AQU67631.1, AQU67754.1, AQU67812.1, AQU67915.1, AQU68084.1, AQU68088.1, BBN63_19940, AQU68147.1, AQU68861.1, AQU68909.1, AQU69045.1, AQU69206.1, AQU69207.1, AQU69208.1, AQU71259.1, AQU69493.1, AQU69521.1, AQU69522.1, AQU69727.1, AQU69728.1, AQU69730.1, AQU70240.1, AQU71465.1, AQU71466.1, AQU70484.1, AQU71467.1 -> Mostly uncharacterized, incl. Rotamase, and EF-hand domain
AQU65112.1, AQU65297.1, AQU66164.1, AQU66450.1, AQU70862.1, AQU67530.1, AQU67631.1, AQU67915.1, AQU68084.1, AQU68088.1, AQU68861.1, AQU68909.1, AQU69206.1, AQU69207.1, AQU69208.1, AQU71259.1, AQU69521.1, AQU69522.1, AQU71465.1 -> Mixed, incl. Rotamase, and EF-hand domain
AQU65297.1, AQU66450.1, AQU70862.1, AQU67530.1, AQU67631.1, AQU67915.1, AQU68084.1, AQU68088.1, AQU69521.1, AQU69522.1, AQU71465.1 -> Mixed, incl. Rotamase, and EF-hand domain
AQU70862.1, AQU67530.1, AQU67915.1, AQU68084.1, AQU71465.1 -> Mixed, incl. Protein-tyrosine phosphatase-like, and EF-hand domain
AQU65112.1, AQU66164.1, AQU68861.1, AQU68909.1, AQU71259.1 -> Peptidase S1A, chymotrypsin family, and IPT domain
AQU65364.1, AQU66923.1, AQU66927.1, AQU67754.1, AQU67812.1, BBN63_19940, AQU68147.1, AQU69045.1, AQU69493.1, AQU70240.1, AQU71466.1, AQU70484.1, AQU71467.1 -> Mixed, incl. Acetyltransferase complex, and WD40 repeats
AQU65364.1, AQU66923.1, AQU66927.1, AQU67812.1, AQU69493.1, AQU70240.1 -> Mixed, incl. Acetyltransferase complex, and Tetratricopeptide repeat
AQU68991.1, AQU68992.1, AQU68993.1, AQU68994.1, AQU68995.1, AQU68996.1 -> Mixed, incl. Domain of unknown function DUF305, CopM-like, and Glyoxalase/Bleomycin resistance protein/Dioxygenase superfamily
AQU68269.1, AQU68270.1, AQU71089.1, AQU68271.1, AQU68272.1, AQU68273.1 -> Mixed, incl. HTH domain, and DinB-like domain
AQU65131.1, AQU65433.1, AQU65748.1, AQU70704.1, AQU70739.1, AQU66920.1, BBN63_12415, AQU66922.1, kptA, AQU68107.1, AQU69268.1, AQU71265.1, AQU69269.1, AQU71266.1, AQU69270.1, AQU69531.1 -> Mixed, incl. ADP-ribosylglycohydrolase, and Appr-1-p processing enzyme
AQU65131.1, AQU65433.1, AQU70739.1, kptA, AQU68107.1 -> Site of DNA damage, and Appr-1-p processing enzyme
AQU69268.1, AQU71265.1, AQU69269.1, AQU71266.1, AQU69270.1 -> Mixed, incl. SWIM zinc finger, and Magnesium chelatase activity
truB, BBN63_08330, infB, AQU66258.1, nusA, rimP, trmD, rimM -> Mixed, incl. Ribosome biogenesis, and PUA domain superfamily
AQU65088.1, AQU65105.1, whiB-2, AQU65636.1, AQU65968.1, AQU66136.1, AQU66163.1, nucS, AQU66650.1, AQU66651.1, AQU70814.1, AQU66652.1, AQU66653.1, whiB-5, AQU66749.1, AQU66813.1, AQU67271.1, AQU67300.1, AQU67625.1, AQU67626.1, AQU67628.1, crgA, AQU67639.1, AQU70970.1, AQU70981.1, AQU67775.1, AQU67776.1, AQU67777.1, AQU67832.1, AQU67836.1, AQU71004.1, AQU71046.1, AQU71079.1, AQU68359.1, whiB-7, AQU68424.1, AQU68494.1, AQU68693.1, AQU68697.1, AQU68864.1, AQU69060.1, AQU71234.1, pepA, AQU71237.1, AQU69080.1, AQU69081.1, AQU69212.1, AQU69657.1, AQU71316.1, AQU69660.1, AQU69661.1, AQU69763.1, AQU69764.1, AQU71329.1, AQU69765.1, AQU69766.1, AQU69767.1 -> Mostly uncharacterized, incl. Aminopeptidase activity, and Transcription factor WhiB
AQU65088.1, AQU65105.1, whiB-2, AQU65636.1, AQU65968.1, AQU66136.1, AQU66163.1, nucS, AQU66650.1, AQU66651.1, AQU70814.1, AQU66652.1, AQU66653.1, whiB-5, AQU66749.1, AQU66813.1, AQU67271.1, AQU67300.1, AQU67639.1, AQU70970.1, AQU70981.1, AQU67832.1, AQU67836.1, AQU71004.1, AQU71046.1, AQU71079.1, AQU68359.1, whiB-7, AQU68424.1, AQU68494.1, AQU68693.1, AQU68697.1, AQU68864.1, AQU69060.1, AQU71234.1, pepA, AQU71237.1, AQU69080.1, AQU69081.1, AQU69212.1 -> Mixed, incl. Aminopeptidase, and Transcription factor WhiB
whiB-2, AQU65636.1, AQU65968.1, AQU66136.1, AQU66163.1, nucS, AQU66650.1, AQU66651.1, AQU70814.1, AQU66652.1, AQU66653.1, whiB-5, AQU66749.1, AQU66813.1, AQU67271.1, AQU67300.1, AQU67639.1, AQU70970.1, AQU70981.1, AQU71046.1, AQU71079.1, AQU68359.1, whiB-7, AQU68424.1, AQU68494.1, AQU68693.1, AQU68697.1, AQU68864.1, AQU69060.1, AQU71234.1, pepA, AQU69212.1 -> Mixed, incl. Aminopeptidase, and Transcription factor WhiB
AQU65968.1, AQU66136.1, AQU66163.1, nucS, AQU66813.1, AQU67271.1, AQU67300.1, AQU67639.1, AQU70970.1, AQU70981.1, AQU71046.1, AQU71079.1, AQU68359.1, whiB-7, AQU68424.1, AQU68494.1, AQU68693.1, AQU68697.1, AQU68864.1, AQU69060.1, AQU71234.1, pepA, AQU69212.1 -> Mixed, incl. Aminopeptidase, and Transcription factor WhiB
AQU65968.1, AQU66136.1, AQU66163.1, nucS, AQU66813.1, AQU67271.1, AQU67300.1, AQU67639.1, AQU70970.1, AQU71046.1, AQU68359.1, whiB-7, AQU68424.1, AQU68494.1, AQU68864.1, AQU69060.1, AQU71234.1 -> Mostly uncharacterized, incl. Transcription factor WhiB, and Zincin-like metallopeptidase
AQU66136.1, nucS, AQU66813.1, AQU67300.1, AQU67639.1, AQU70970.1, AQU71046.1, whiB-7, AQU68424.1, AQU68494.1 -> Mixed, incl. Transcription factor WhiB, and Zincin-like metallopeptidase
AQU66136.1, AQU67639.1, AQU70970.1, AQU71046.1, AQU68424.1 -> Mixed, incl. Zincin-like metallopeptidase
AQU65968.1, AQU66163.1, AQU67271.1, AQU68359.1, AQU68864.1 -> Mixed, incl. Tripeptidase activity
AQU70981.1, AQU68693.1, AQU68697.1, pepA, AQU69212.1 -> ERAP1-like C-terminal domain, and Metalloaminopeptidase activity
AQU66650.1, AQU66651.1, AQU70814.1, AQU66652.1, AQU66653.1 -> Mixed, incl. Lon protease, and Zincin-like metallopeptidase
AQU65088.1, AQU65105.1, AQU67832.1, AQU67836.1, AQU71004.1 -> Mixed, incl. Lsr2, and MDMPI C-terminal domain
AQU67625.1, AQU67626.1, AQU67628.1, crgA, AQU67775.1, AQU67776.1, AQU67777.1, AQU69763.1, AQU69764.1, AQU71329.1, AQU69765.1, AQU69766.1, AQU69767.1 -> Mixed, incl. Protein of unknown function DUF881, and Sortase E
AQU69763.1, AQU69764.1, AQU71329.1, AQU69765.1, AQU69766.1, AQU69767.1 -> Protein of unknown function DUF881, and MerR transcriptional regulator
